# O-Antigen nucleotide sugar biosynthesis - Stutzerimonas stutzeri CCUG 29243
KEGG pathway psc00541
Organism: Stutzerimonas stutzeri CCUG 29243 (Prokaryotes > Bacteria > other Gammaproteobacteria > Stutzerimonas)
Genes are placed on KEGG's reference pathway by orthology. The organism may not use every step.
Class: Metabolism > Glycan biosynthesis and metabolism

## CMP-KDO biosynthesis, ribulose-5P => CMP-KDO (module M00063, complete in this genome)
Step 1: D-Ribulose 5-phosphate <=> D-Arabinose 5-phosphate. D-Arabinose 5-phosphate <=> D-Ribulose 5-phosphate (R01530, EC 5.3.1.13). Catalysed by arabinose-5-phosphate isomerase: A458_16580.
Step 2: D-Arabinose 5-phosphate => 3-Deoxy-D-manno-octulosonate 8-phosphate. 3-Deoxy-D-manno-octulosonate 8-phosphate + Orthophosphate <=> Phosphoenolpyruvate + D-Arabinose 5-phosphate + H2O (R03254, EC 2.5.1.55). Catalysed by 2-dehydro-3-deoxyphosphooctonate aldolase (KDO 8-P synthase): A458_08350.
Step 3: 3-Deoxy-D-manno-octulosonate 8-phosphate => 3-Deoxy-D-manno-octulosonate. 3-Deoxy-D-manno-octulosonate 8-phosphate + H2O <=> 3-Deoxy-D-manno-octulosonate + Orthophosphate (R03350, EC 3.1.3.45). Catalysed by 3-deoxy-D-manno-octulosonate 8-phosphate phosphatase (KDO 8-P phosphatase): A458_16585.
Step 4: 3-Deoxy-D-manno-octulosonate => CMP-3-deoxy-D-manno-octulosonate. CTP + 3-Deoxy-D-manno-octulosonate <=> Diphosphate + CMP-3-deoxy-D-manno-octulosonate (R03351, EC 2.7.7.38). Catalysed by 3-deoxy-manno-octulosonate cytidylyltransferase (CMP-KDO synthetase): A458_13925.

## dTDP-L-Rha biosynthesis, Glc-1P => dTDP-L-Rha (module M00793, complete in this genome)
Step 1: D-Glucose 1-phosphate => dTDP-glucose. dTTP + D-Glucose 1-phosphate <=> Diphosphate + dTDP-glucose (R02328, EC 2.7.7.24). Catalysed by glucose-1-phosphate thymidylyltransferase: A458_20985.
Step 2: dTDP-glucose => dTDP-4-oxo-6-deoxy-D-glucose. dTDP-glucose <=> dTDP-4-oxo-6-deoxy-D-glucose + H2O (R06513, EC 4.2.1.46). Catalysed by dTDP-glucose 4,6-dehydratase: A458_20980.
Step 3: dTDP-4-oxo-6-deoxy-D-glucose <=> dTDP-4-dehydro-beta-L-rhamnose (R06514, EC 5.1.3.13). Catalysed by dTDP-4-dehydrorhamnose 3,5-epimerase: A458_20990.
Step 4: dTDP-4-dehydro-beta-L-rhamnose => dTDP-L-rhamnose. dTDP-L-rhamnose + NADP+ <=> dTDP-4-dehydro-beta-L-rhamnose + NADPH + H+ (R02777, EC 1.1.1.133). Catalysed by dTDP-4-dehydrorhamnose reductase: A458_04255, A458_17760, A458_20995.

## UDP-QuiNAc biosynthesis, UDP-GlcNAc => UDP-QuiNAc (module M01009, complete in this genome)
Step 1: UDP-N-acetyl-alpha-D-glucosamine => UDP-2-acetamido-4-dehydro-2,6-dideoxyglucose. UDP-N-acetyl-alpha-D-glucosamine <=> UDP-2-acetamido-4-dehydro-2,6-dideoxyglucose + H2O (R10266, EC 4.2.1.135). Catalysed by UDP-N-acetylglucosamine 4,6-dehydratase: A458_02425.
Step 2: UDP-2-acetamido-4-dehydro-2,6-dideoxyglucose => UDP-2-acetamido-2,6-dideoxy-alpha-D-glucose. UDP-2-acetamido-4-dehydro-2,6-dideoxyglucose + NADPH + H+ <=> UDP-2-acetamido-2,6-dideoxy-alpha-D-glucose + NADP+ (R12556, EC 1.1.1.426). Catalysed by UDP-N-acetyl-alpha-D-quinovosamine dehydrogenase: A458_02415. Alternatively: UDP-2-acetamido-4-dehydro-2,6-dideoxyglucose + NADH + H+ <=> UDP-2-acetamido-2,6-dideoxy-alpha-D-glucose + NAD+ (R12760, EC 1.1.1.426). Catalysed by UDP-N-acetyl-alpha-D-quinovosamine dehydrogenase: A458_02415.

## ADP-LDmanHep biosynthesis, sedoheptulose-7P => ADP-LDmanHep (module M00064, partly present)
Step 1: Sedoheptulose 7-phosphate <=> D-glycero-beta-D-manno-Heptose 7-phosphate (R05645, EC 5.3.1.28). Catalysed by D-sedoheptulose 7-phosphate isomerase: A458_16395.
Step 2: D-glycero-beta-D-manno-Heptose 7-phosphate => D-glycero-beta-D-manno-Heptose 1,7-bisphosphate. ATP + D-glycero-beta-D-manno-Heptose 7-phosphate <=> ADP + D-glycero-beta-D-manno-Heptose 1,7-bisphosphate (R05646, EC 2.7.1.167). Catalysed by D-beta-D-heptose 7-phosphate kinase / D-beta-D-heptose 1-phosphate adenosyltransferase: A458_02300.
Step 3: D-glycero-beta-D-manno-Heptose 1,7-bisphosphate => D-glycero-beta-D-manno-Heptose 1-phosphate. D-glycero-beta-D-manno-Heptose 1,7-bisphosphate + H2O <=> D-glycero-beta-D-manno-Heptose 1-phosphate + Orthophosphate (R05647, EC 3.1.3.82). Catalysed by D-glycero-D-manno-heptose 1,7-bisphosphate phosphatase: A458_00095.
Step 4: D-glycero-beta-D-manno-Heptose 1-phosphate => ADP-D-glycero-beta-D-manno-heptose. ATP + D-glycero-beta-D-manno-Heptose 1-phosphate <=> Diphosphate + ADP-D-glycero-beta-D-manno-heptose (R05644, EC 2.7.7.70). Catalysed by D-beta-D-heptose 7-phosphate kinase / D-beta-D-heptose 1-phosphate adenosyltransferase: A458_02300.
Step 5: ADP-D-glycero-beta-D-manno-heptose => ADP-L-glycero-beta-D-manno-heptose. Reaction R05176. No gene is listed for this step.

## GDP-DDmanHep biosynthesis, sedoheptulose-7P => GDP-DDmanHep (module M01028, partly present)
Step 1: Sedoheptulose 7-phosphate <=> D-glycero-alpha-D-manno-Heptose 7-phosphate (R09769, EC 5.3.1.28). Catalysed by D-sedoheptulose 7-phosphate isomerase: A458_16395.
Step 2: D-glycero-alpha-D-manno-Heptose 7-phosphate => D-glycero-alpha-D-manno-Heptose 1,7-bisphosphate. Reaction R09770. No gene is listed for this step.
Step 3: D-glycero-alpha-D-manno-Heptose 1,7-bisphosphate => D-glycero-alpha-D-manno-Heptose 1-phosphate. D-glycero-alpha-D-manno-Heptose 1,7-bisphosphate + H2O <=> D-glycero-alpha-D-manno-Heptose 1-phosphate + Orthophosphate (R09771, EC 3.1.3.83). Catalysed by D-glycero-D-manno-heptose 1,7-bisphosphate phosphatase: A458_00095.
Step 4: D-glycero-alpha-D-manno-Heptose 1-phosphate => GDP-D-glycero-alpha-D-manno-heptose. Reaction R09772. No gene is listed for this step.

## Further reactions
  CDP-4-dehydro-6-deoxy-D-glucose => CDP-4-dehydro-3,6-dideoxy-D-glucose. CDP-4-dehydro-3,6-dideoxy-D-glucose + NAD+ + H2O <=> CDP-4-dehydro-6-deoxy-D-glucose + NADH + H+ (R03391, EC 1.17.1.1). Catalysed by CDP-4-dehydro-6-deoxyglucose reductase, E3: A458_18655.
  CDP-4-dehydro-6-deoxy-D-glucose => CDP-4-dehydro-3,6-dideoxy-D-glucose. CDP-4-dehydro-3,6-dideoxy-D-glucose + NADP+ + H2O <=> CDP-4-dehydro-6-deoxy-D-glucose + NADPH + H+ (R03392, EC 1.17.1.1). Catalysed by CDP-4-dehydro-6-deoxyglucose reductase, E3: A458_18655.
  D-Mannose 1-phosphate <=> GDP-mannose. GTP + D-Mannose 1-phosphate <=> Diphosphate + GDP-mannose (R00885, EC 2.7.7.13). Catalysed by mannose-1-phosphate guanylyltransferase: A458_02405; mannose-1-phosphate guanylyltransferase / mannose-6-phosphate isomerase: A458_15920.
  D-Glucose 1-phosphate <=> UDP-glucose. UTP + D-Glucose 1-phosphate <=> Diphosphate + UDP-glucose (R00289, EC 2.7.7.9). Catalysed by UTP--glucose-1-phosphate uridylyltransferase: A458_10190.
  N-Acetyl-alpha-D-glucosamine 1-phosphate => UDP-N-acetyl-alpha-D-glucosamine. UTP + N-Acetyl-alpha-D-glucosamine 1-phosphate <=> Diphosphate + UDP-N-acetyl-alpha-D-glucosamine (R00416, EC 2.7.7.23). Catalysed by bifunctional UDP-N-acetylglucosamine pyrophosphorylase / glucosamine-1-phosphate N-acetyltransferase: A458_21710.

## Modules complete in this genome
  CMP-KDO biosynthesis, ribulose-5P => CMP-KDO (M00063)
  dTDP-L-Rha biosynthesis, Glc-1P => dTDP-L-Rha (M00793)
  UDP-QuiNAc biosynthesis, UDP-GlcNAc => UDP-QuiNAc (M01009)
